A KEGG organism pathway
Organism: Amphiura filiformis (Eukaryotes > Animals > other Deuterostomes > Echinoderms)
Projected from a reference pathway through KEGG orthologs, so not all of it need apply to this organism.
Only part of this genome's gene assignments is listed here.

Reactions
Thomsen-Friedenreich antigen => Sialyl T antigen. CMP-N-acetylneuraminate + Thomsen-Friedenreich antigen <=> CMP + Sialyl T antigen (R05913, EC 2.4.3.4). Catalysed by beta-galactoside alpha-2,3-sialyltransferase (sialyltransferase 4B): 140135874.
Sialyl T antigen => (Gal)1 (GalNAc)1 (Neu5Ac)2 (Ser/Thr)1. CMP-N-acetylneuraminate + Sialyl T antigen <=> CMP + G00027 (R05914, EC 2.4.3.3, 2.4.3.7). Catalysed by N-acetylgalactosaminide alpha-2,6-sialyltransferase (sialyltransferase 7D): 140160623; alpha-N-acetylgalactosaminide alpha-2,6-sialyltransferase (sialyltransferase 7B): 140159101.
Thomsen-Friedenreich antigen => (Gal)1 (GalNAc)1 (Neu5Ac)1 (Ser/Thr)1. CMP-N-acetylneuraminate + Thomsen-Friedenreich antigen <=> CMP + G10794 (R12704, EC 2.4.3.3). Catalysed by alpha-N-acetylgalactosaminide alpha-2,6-sialyltransferase (sialyltransferase 7B): 140159101.
(GalNAc)1 (GlcNAc)1 (Ser/Thr)1 => (Gal)1 (GalNAc)1 (GlcNAc)1 (Ser/Thr)1. UDP-D-galactose + G00031 <=> UDP + G00032 (R07628, EC 2.4.1.-). Catalysed by beta-1,4-galactosyltransferase 5: 140142606, 140163741.

This pathway is Mucin type O-glycan biosynthesis - Amphiura filiformis.
KEGG pathway afil00512
Class: Metabolism > Glycan biosynthesis and metabolism

O-glycans are a class of glycans that modify serine or threonine residues of proteins. Biosynthesis of O-glycans starts from the transfer of N-acetylgalactosamine (GalNAc) to serine or threonine. The first GalNAc may be extended with sugars including galactose, N-acetylglucosamine, fucose, or sialic acid, but not mannose, glucose, or xylose. Depending on the sugars added, there are four common O-glycan core structures, cores 1 through 4, and an additional four, cores 5 though 8. Mucins are highly O-glycosylated glycoproteins ubiquitous in mucous secretions on cell surfaces and in body fluids. Mucin O-glycans can be branched, and many sugars or groups of sugars are antigenic. Important modifications of mucin O-glycans include O-acetylation of sialic acid and O-sulfation of galactose and N-acetylglucosamine.
